Carbohydrate-active enzymes of one genome, by CAZy family (locus or protein name [GenBank protein]).
Glycoside Hydrolases (GH) in 83 proteins; GlycosylTransferases (GT) in 82 proteins; Polysaccharide Lyases (PL) in 4 proteins; Carbohydrate Esterases (CE) in 6 proteins; Auxiliary Activitys (AA) in 1 proteins; Carbohydrate-Binding Modules (CBM) in 18 proteins

GH2 (1): BM43_6458 [AJW94543.1]
GH2+CBM32+CBM32+CBM32+GH64 (1): BM43_1550 [AJX00360.1]
GH3 (3): BM43_6329 [AJW95592.1]; BM43_2439 [AJX00702.1]; BM43_4113 [AJW97616.1]
GH5 (1): BM43_6923 [AJW95983.1]
GH8 (1): BM43_6548 [AJW96043.1]
GH12 (1): BM43_5605 [AJW94672.1]
GH13 (2): BM43_4567 (TreS) [AJW94234.1]; BM43_4563 (TreY) [AJW95938.1]
GH15 (1): BM43_526 [AJW97263.1]
GH16 (1): BM43_3383 [AJW97992.1]
GH18 (2): BM43_4374 [AJW94326.1]; BM43_5249 [AJW96209.1]
GH18+CBM73+CBM5 (1): BM43_4735 (ChiA) [AJW95868.1]
GH19 (2): BM43_3224 [AJW99533.1]; BM43_596 [AJW98290.1]
GH20 (2): BM43_2205 (ChB) [AJW99510.1]; BM43_4240 (fragment) [AJW96985.1]
GH23 (7): BM43_4737 [AJW95254.1]; BM43_6792 [AJW94115.1]; BM43_2230 [AJW98195.1]; BM43_1258 [AJW97528.1]; BM43_311 [AJW97754.1]; BM43_469 [AJW97478.1]; BM43_4502 [AJW96614.1]
GH23+CBM50+CBM50 (1): BM43_2667 [AJW97722.1]
GH24 (3): BM43_3069 [AJX00849.1]; BM43_2284 [AJW99109.1]; BM43_463 [AJW97865.1]
GH27+CBM13 (1): BM43_3411 [AJW98162.1]
GH27+CBM35+CBM35 (1): BM43_6103 [AJW95302.1]
GH28 (4): BM43_7526 [AJW93751.1]; BM43_3439 [AJW98349.1]; BM43_4151 [AJX00366.1]; BM43_3440 [AJW99801.1]
GH35 (1): BM43_3418 [AJW99132.1]
GH37 (1): BM43_6008 [AJW94598.1]
GH39 (1): BM43_5430 [AJW94358.1]
GH42 (2): BM43_4290 [AJW94458.1]; BM43_4114 [AJW98332.1]
GH46 (1): BM43_3451 (CsN) (fragment) [AJX00532.1]
GH54 (1): BM43_3484 [AJW99290.1]
GH55 (1): BM43_6906 (fragment) [AJW96608.1]
GH64 (1): BM43_5232 [AJW95047.1]
GH73 (3): BM43_6363 [AJW96309.1]; BM43_3065 [AJW97549.1]; BM43_1242 (FlgJ) [AJW97698.1]
GH73+CBM50 (1): BM43_4625 [AJW94116.1]
GH92 (3): BM43_6457 [AJW94692.1]; BM43_6281 [AJW94141.1]; BM43_6328 [AJW94085.1]
GH95 (1): BM43_6777 [AJW95634.1]
GH102 (1): BM43_1866 [AJW97596.1]
GH103 (1): BM43_2351 (MltB) [AJW97058.1]
GH108 (1): BM43_175 [AJW97380.1]
GH114 (1): BM43_6915 [AJW96901.1]
GH166+CE21 (1): BM43_5153 [AJW96238.1]
GH176 (1): BM43_6025 [AJW95109.1]
GH195+CBM92 (1): BM43_7220 [AJW96206.1]
GHnc (10): BM43_4683 [AJW94552.1]; BM43_7299 [AJW93752.1]; BM43_7548 [AJW93628.1]; BM43_7301 [AJW93823.1]; BM43_7574 [AJW93643.1]; BM43_2242 [AJW97147.1]; BM43_1445 [AJW99033.1]; BM43_62 [AJW99651.1]; BM43_1621 (RlpA) [AJW99341.1]; BM43_3683 [AJW97145.1]
GHnc+GH13 (1): BM43_4568 (fragment) [AJW95479.1]
GT1 (1): BM43_4368 [AJW94519.1]
GT2 (21): BM43_5415 [AJW94050.1]; BM43_5721 [AJW94601.1]; BM43_5855 [AJW95375.1]; BM43_6708 [AJW95745.1]; BM43_6646 [AJW95163.1]; BM43_3380 [AJW97855.1]; BM43_6546 (BcsA) [AJW96178.1]; BM43_2182 [AJX00061.1]; BM43_6709 [AJW96166.1]; BM43_2189 [AJX00858.1]; BM43_513 [AJX00263.1]; BM43_2173 [AJW99362.1]; BM43_6842 [AJW96190.1]; BM43_512 [AJW98126.1]; BM43_4370 [AJW95981.1]; BM43_3648 [AJW99042.1]; BM43_2564 [AJX00444.1]; BM43_2181 [AJX00670.1]; BM43_2811 [AJX00352.1]; BM43_1836 (fragment) [AJW98350.1]; BM43_5412 [AJW96458.1]
GT2+GT2 (1): BM43_2174 [AJW99624.1]
GT4 (20): BM43_5851 [AJW94826.1]; BM43_5422 [AJW94062.1]; BM43_7204 [AJW95151.1]; BM43_1586 [AJX00865.1]; BM43_4405 [AJW96402.1]; BM43_3382 [AJX00650.1]; BM43_3374 [AJX00234.1]; BM43_5852 [AJW96674.1]; BM43_2465 [AJX00201.1]; BM43_3675 [AJW98961.1]; BM43_5158 [AJW96470.1]; BM43_408 [AJX00640.1]; BM43_5426 [AJW96745.1]; BM43_2179 [AJW98367.1]; BM43_2188 [AJW97650.1]; BM43_2083 [AJW98246.1]; BM43_3375 [AJW99636.1]; BM43_2090 [AJW98421.1]; BM43_2089 [AJW99540.1]; BM43_3376 [AJW99906.1]
GT4+GT2+GT4 (1): BM43_2086 [AJW97395.1]
GT4+GT4 (1): BM43_5517 [AJW96552.1]
GT5 (1): BM43_3401 (GlgA) [AJW98082.1]
GT9 (3): BM43_2192 (RfaC) [AJW99506.1]; BM43_515 [AJW99752.1]; BM43_826 (RfaF) [AJW97356.1]
GT17 (1): BM43_1837 [AJW97486.1]
GT19 (1): BM43_3841 (LpxB) [AJW97736.1]
GT20 (4): BM43_5728 (OtsA) [AJW95064.1]; BM43_2463 (OtsA) [AJX01047.1]; BM43_5941 (OtsA) [AJW96604.1]; BM43_591 (OtsA) [AJX00165.1]
GT21 (2): BM43_5467 [AJW95863.1]; BM43_2475 [AJW98934.1]
GT28 (1): BM43_1890 (MurG) [AJW99187.1]
GT30 (1): BM43_2194 [AJW98603.1]
GT41 (2): BM43_4753 [AJW95245.1]; BM43_1577 [AJW99610.1]
GT51 (6): BM43_6684 [AJW94856.1]; BM43_1941 (MtgA) [AJW97389.1]; BM43_5088 (PbpC) [AJW96112.1]; BM43_3743 [AJW97631.1]; BM43_1735 [AJW97562.1]; BM43_4560 (MrcA) [AJW96389.1]
GT83 (1): BM43_3645 [AJX00850.1]
GT84+GH189+GH94 (1): BM43_6763 [AJW96149.1]
GT104 (1): BM43_2442 [AJW98175.1]
GT107+GT107 (1): BM43_2082 [AJW97133.1]
GT112 (1): BM43_4932 (TibC) [AJW95054.1]
GT119 (2): BM43_1889 (FtsW) [AJX00116.1]; BM43_1336 (MrdB) [AJW97358.1]
GT121 (2): BM43_1838 [AJW97151.1]; BM43_514 [AJW98604.1]
GT140 (1): BM43_579 [AJX00955.1]
GTnc (4): BM43_7151 [AJW95379.1]; BM43_3381 [AJW98702.1]; BM43_5854 [AJW96787.1]; BM43_2178 [AJW98741.1]
PL7 (4): BM43_6321 [AJW94416.1]; BM43_4229 [AJW95734.1]; BM43_7280 [AJW94661.1]; BM43_3506 [AJW98138.1]
CE4 (1): BM43_3758 [AJX00655.1]
CE9 (2): BM43_1025 (NagA) [AJX00840.1]; BM43_3782 [AJW97768.1]
CE11 (2): BM43_2098 [AJW98204.1]; BM43_1897 (LpxC) [AJX00611.1]
AA10 (1): BM43_964 [AJW97771.1]
CBM5+GH46 (1): BM43_4589 (CsN) [AJW95912.1]
CBM12+GH18 (1): BM43_5474 [AJW95111.1]
CBM12+GH19 (1): BM43_5184 (ChiG) [AJW95947.1]
CBM48+GH13 (3): BM43_4565 (GlgX) [AJW95858.1]; BM43_4566 (GlgB) [AJW96468.1]; BM43_6385 (GlgX) [AJW96813.1]
CBM48+GH13+GH77 (1): BM43_4564 (TreZ) [AJW96938.1]
CBM50 (3): BM43_5561 [AJW94580.1]; BM43_2747 [AJW99667.1]; BM43_3616 [AJW98483.1]

The entry described above is Burkholderia gladioli ATCC 10248.